UDP-N-acetyl-alpha-D-glucosamine biosynthesis in Cyphomyrmex costatus

Class: Nucleotide-sugar biosynthesis. Proteins placed by automatic annotation (unreviewed entries).

Sub-pathway: N-acetyl-alpha-D-glucosamine 1-phosphate from alpha-D-glucosamine 6-phosphate (route I)
Step 1 of 2: glucosamine-phosphate N-acetyltransferase (EC 2.3.1.4). Genes: ALC62_03161 (A0A151ILX5)
  D-glucosamine 6-phosphate + acetyl-CoA = N-acetyl-D-glucosamine 6-phosphate + CoA + H(+) [RHEA:10292]

Sub-pathway: alpha-D-glucosamine 6-phosphate from D-fructose 6-phosphate
Step 1 of 1: glutamine--fructose-6-phosphate transaminase (isomerizing) (EC 2.6.1.16). Genes: ALC62_02544 (A0A195D0M7)
  D-fructose 6-phosphate + L-glutamine = D-glucosamine 6-phosphate + L-glutamate [RHEA:13237]
